Caprolactam degradation - Pectobacterium versatile
KEGG pathway pvz00930
Organism: Pectobacterium versatile (Prokaryotes > Bacteria > Enterobacteria > Pectobacterium)
Projected from a reference pathway through KEGG orthologs, so not all of it need apply to this organism.
Class: Metabolism > Xenobiotics biodegradation and metabolism

[Reactions]
- 5-Carboxy-2-pentenoyl-CoA => (3S)-3-Hydroxyadipyl-CoA. 5-Carboxy-2-pentenoyl-CoA + H2O <=> (3S)-3-Hydroxyadipyl-CoA (R06942, EC 4.2.1.17). Catalysed by 3-hydroxyacyl-CoA dehydrogenase / enoyl-CoA hydratase / 3-hydroxybutyryl-CoA epimerase: fadJ (OA04_30650); 3-hydroxyacyl-CoA dehydrogenase / enoyl-CoA hydratase / 3-hydroxybutyryl-CoA epimerase / enoyl-CoA isomerase: fadB (OA04_02240).
- (3S)-3-Hydroxyadipyl-CoA => 3-Oxoadipyl-CoA. (3S)-3-Hydroxyadipyl-CoA + NAD+ <=> 3-Oxoadipyl-CoA + NADH + H+ (R06941, EC 1.1.1.35). Catalysed by 3-hydroxyacyl-CoA dehydrogenase / enoyl-CoA hydratase / 3-hydroxybutyryl-CoA epimerase: fadJ; 3-hydroxyacyl-CoA dehydrogenase / enoyl-CoA hydratase / 3-hydroxybutyryl-CoA epimerase / enoyl-CoA isomerase: fadB.
